Organism: Klebsiella pneumoniae subsp. pneumoniae HS11286. Proteins placed by automatic annotation (unreviewed entries).

Member: aconitate hydratase (EC 4.2.1.3); 2-methylisocitrate dehydratase (EC 4.2.1.99). Genes: KPHS_08450 (A0A0H3GJE4)
  citrate = D-threo-isocitrate [RHEA:10336]
  (2S,3R)-3-hydroxybutane-1,2,3-tricarboxylate = 2-methyl-cis-aconitate + H2O [RHEA:17941]

Pathway: propanoate degradation (organic acid metabolism) in Klebsiella pneumoniae subsp. pneumoniae HS11286.
